One subsystem of ecModel_batch_improved (Yeast-Species-GEMs, ec_Kluyveromyces_lactis_GEM), a genome-scale metabolic model of Kluyveromyces lactis: 16 reactions and 1 gene.

reaction | equation | compartment | EC | gene rule | PMID
PI 4-P 5-kinase (1-16:0, 2-16:1), nucleus | ATP + 1-phosphatidyl-1D-myo-inositol 4-phosphate (1-16:0, 2-16:1) => ADP + H+ + 1-phosphatidyl-1D-myo-inositol 4,5-bisphosphate (1-16:0, 2-16:1) | nucleus | 2.7.1.68 | Q6CY01_KLULA | -
PI 4-P 5-kinase (1-16:1, 2-16:1), nucleus | ATP + 1-phosphatidyl-1D-myo-inositol 4-phosphate (1-16:1, 2-16:1) => ADP + H+ + 1-phosphatidyl-1D-myo-inositol 4,5-bisphosphate (1-16:1, 2-16:1) | nucleus | 2.7.1.68 | Q6CY01_KLULA | -
PI 4-P 5-kinase (1-18:0, 2-16:1), nucleus | ATP + 1-phosphatidyl-1D-myo-inositol 4-phosphate (1-18:0, 2-16:1) => ADP + H+ + 1-phosphatidyl-1D-myo-inositol 4,5-bisphosphate (1-18:0, 2-16:1) | nucleus | 2.7.1.68 | Q6CY01_KLULA | -
PI 4-P 5-kinase (1-18:1, 2-16:1), nucleus | ATP + 1-phosphatidyl-1D-myo-inositol 4-phosphate (1-18:1, 2-16:1) => ADP + H+ + 1-phosphatidyl-1D-myo-inositol 4,5-bisphosphate (1-18:1, 2-16:1) | nucleus | 2.7.1.68 | Q6CY01_KLULA | -
PI 4-P 5-kinase (1-16:0, 2-18:1), nucleus | ATP + 1-phosphatidyl-1D-myo-inositol 4-phosphate (1-16:0, 2-18:1) => ADP + H+ + 1-phosphatidyl-1D-myo-inositol 4,5-bisphosphate (1-16:0, 2-18:1) | nucleus | 2.7.1.68 | Q6CY01_KLULA | -
PI 4-P 5-kinase (1-16:1, 2-18:1), nucleus | ATP + 1-phosphatidyl-1D-myo-inositol 4-phosphate (1-16:1, 2-18:1) => ADP + H+ + 1-phosphatidyl-1D-myo-inositol 4,5-bisphosphate (1-16:1, 2-18:1) | nucleus | 2.7.1.68 | Q6CY01_KLULA | -
PI 4-P 5-kinase (1-18:0, 2-18:1), nucleus | ATP + 1-phosphatidyl-1D-myo-inositol 4-phosphate (1-18:0, 2-18:1) => ADP + H+ + 1-phosphatidyl-1D-myo-inositol 4,5-bisphosphate (1-18:0, 2-18:1) | nucleus | 2.7.1.68 | Q6CY01_KLULA | -
PI 4-P 5-kinase (1-18:1, 2-18:1), nucleus | ATP + 1-phosphatidyl-1D-myo-inositol 4-phosphate (1-18:1, 2-18:1) => ADP + H+ + 1-phosphatidyl-1D-myo-inositol 4,5-bisphosphate (1-18:1, 2-18:1) | nucleus | 2.7.1.68 | Q6CY01_KLULA | -
PI 4-P 5-kinase (1-16:0, 2-16:1), cell envelope | ATP + 1-phosphatidyl-1D-myo-inositol 4-phosphate (1-16:0, 2-16:1) => H+ + ADP + 1-phosphatidyl-1D-myo-inositol 4,5-bisphosphate (1-16:0, 2-16:1) | cell envelope | 2.7.1.68 | Q6CY01_KLULA | -
PI 4-P 5-kinase (1-16:1, 2-16:1), cell envelope | ATP + 1-phosphatidyl-1D-myo-inositol 4-phosphate (1-16:1, 2-16:1) => H+ + ADP + 1-phosphatidyl-1D-myo-inositol 4,5-bisphosphate (1-16:1, 2-16:1) | cell envelope | 2.7.1.68 | Q6CY01_KLULA | -
PI 4-P 5-kinase (1-18:0, 2-16:1), cell envelope | ATP + 1-phosphatidyl-1D-myo-inositol 4-phosphate (1-18:0, 2-16:1) => H+ + ADP + 1-phosphatidyl-1D-myo-inositol 4,5-bisphosphate (1-18:0, 2-16:1) | cell envelope | 2.7.1.68 | Q6CY01_KLULA | -
PI 4-P 5-kinase (1-18:1, 2-16:1), cell envelope | ATP + 1-phosphatidyl-1D-myo-inositol 4-phosphate (1-18:1, 2-16:1) => H+ + ADP + 1-phosphatidyl-1D-myo-inositol 4,5-bisphosphate (1-18:1, 2-16:1) | cell envelope | 2.7.1.68 | Q6CY01_KLULA | -
PI 4-P 5-kinase (1-16:0, 2-18:1), cell envelope | ATP + 1-phosphatidyl-1D-myo-inositol 4-phosphate (1-16:0, 2-18:1) => H+ + ADP + 1-phosphatidyl-1D-myo-inositol 4,5-bisphosphate (1-16:0, 2-18:1) | cell envelope | 2.7.1.68 | Q6CY01_KLULA | -
PI 4-P 5-kinase (1-16:1, 2-18:1), cell envelope | ATP + 1-phosphatidyl-1D-myo-inositol 4-phosphate (1-16:1, 2-18:1) => H+ + ADP + 1-phosphatidyl-1D-myo-inositol 4,5-bisphosphate (1-16:1, 2-18:1) | cell envelope | 2.7.1.68 | Q6CY01_KLULA | -
PI 4-P 5-kinase (1-18:0, 2-18:1), cell envelope | ATP + 1-phosphatidyl-1D-myo-inositol 4-phosphate (1-18:0, 2-18:1) => H+ + ADP + 1-phosphatidyl-1D-myo-inositol 4,5-bisphosphate (1-18:0, 2-18:1) | cell envelope | 2.7.1.68 | Q6CY01_KLULA | -
PI 4-P 5-kinase (1-18:1, 2-18:1), cell envelope | ATP + 1-phosphatidyl-1D-myo-inositol 4-phosphate (1-18:1, 2-18:1) => H+ + ADP + 1-phosphatidyl-1D-myo-inositol 4,5-bisphosphate (1-18:1, 2-18:1) | cell envelope | 2.7.1.68 | Q6CY01_KLULA | -

Subsystem: Mitophagy - yeast